Organism: Rhizobium chutanense. Proteins placed by automatic annotation (unreviewed entries).

Member: ribonucleoside-diphosphate reductase (EC 1.17.4.1). Genes: nrdF (CO666_29170, A0A2A6J3A6), CO666_29175 (A0A2A6J438)
  a 2'-deoxyribonucleoside 5'-diphosphate + [thioredoxin]-disulfide + H2O = a ribonucleoside 5'-diphosphate + [thioredoxin]-dithiol [RHEA:23252]

Pathway: DNA replication (genetic information processing) in Rhizobium chutanense.
